# Pantothenate and CoA biosynthesis - Okeanomitos corallinicola
KEGG pathway ocf00770
Organism: Okeanomitos corallinicola (Prokaryotes > Bacteria > Cyanobacteriota > Okeanomitos)
Projected from a reference pathway through KEGG orthologs, so not all of it need apply to this organism.
Only part of this genome's gene assignments is listed here.
Class: Metabolism > Metabolism of cofactors and vitamins

[Pantothenate biosynthesis, valine/L-aspartate => pantothenate (module M00119, partly present)]
1. L-Valine <=> 3-Methyl-2-oxobutanoic acid. Reaction R01214.
2. 3-Methyl-2-oxobutanoic acid => 2-Dehydropantoate. 5,10-Methylenetetrahydrofolate + 3-Methyl-2-oxobutanoic acid + H2O <=> Tetrahydrofolate + 2-Dehydropantoate (R01226, EC 2.1.2.11). Catalysed by 3-methyl-2-oxobutanoate hydroxymethyltransferase: panB (WJM97_18390).
3. 2-Dehydropantoate <=> (R)-Pantoate. Reaction R02472.
4. New starting compound: L-Aspartate => beta-Alanine. L-Aspartate <=> beta-Alanine + CO2 (R00489, EC 4.1.1.11). Catalysed by aspartate 1-decarboxylase: panD (WJM97_08015).
5. (R)-Pantoate + beta-Alanine => Pantothenate. ATP + (R)-Pantoate + beta-Alanine <=> AMP + Diphosphate + Pantothenate (R02473, EC 6.3.2.1). Catalysed by pantoate ligase / CMP/dCMP kinase: WJM97_22590.

[Further reactions]
  Pantetheine 4'-phosphate <=> Dephospho-CoA. ATP + Pantetheine 4'-phosphate <=> Diphosphate + Dephospho-CoA (R03035, EC 2.7.7.3). Catalysed by pantetheine-phosphate adenylyltransferase: coaD (WJM97_20495).
  Dephospho-CoA => CoA. ATP + Dephospho-CoA <=> ADP + CoA (R00130, EC 2.7.1.24). Catalysed by dephospho-CoA kinase: coaE (WJM97_19105).
  CoA + Apo-[acyl-carrier protein] => Acyl-carrier protein + Adenosine 3',5'-bisphosphate. CoA + Apo-[acyl-carrier protein] <=> Adenosine 3',5'-bisphosphate + Acyl-carrier protein (R01625, EC 2.7.8.-). Catalysed by 4'-phosphopantetheinyl transferase: hetI (WJM97_11945).
  Pyruvate => (S)-2-Acetolactate. (S)-2-Acetolactate + CO2 <=> 2 Pyruvate (R00226, EC 2.2.1.6). Catalysed by acetolactate synthase I/III small subunit: ilvN (WJM97_03165).
  (S)-2-Acetolactate => (R)-2,3-Dihydroxy-3-methylbutanoate. (R)-2,3-Dihydroxy-3-methylbutanoate + NADP+ <=> (S)-2-Acetolactate + NADPH + H+ (R04439, EC 1.1.1.86). Catalysed by ketol-acid reductoisomerase: ilvC (WJM97_10585).
  (R)-2,3-Dihydroxy-3-methylbutanoate => 3-Methyl-2-oxobutanoic acid. (R)-2,3-Dihydroxy-3-methylbutanoate <=> 3-Methyl-2-oxobutanoic acid + H2O (R04441, EC 4.2.1.9). Catalysed by dihydroxy-acid dehydratase: ilvD (WJM97_04875).

[Modules complete in this genome]
  Coenzyme A biosynthesis, pantothenate => CoA (M00120)
